MapMan bin: Cell cycle organisation > cytokinesis > phragmoplast microtubule organization > phragmoplast integrity regulator (Kinesin-12)
Species: Actinidia chinensis
Database: MapMan bin assignment (PLAZA 5.0)
Identifier: 13.4.3.7
Parent bin: Cell cycle organisation > cytokinesis > phragmoplast microtubule organization

Genes assigned to this bin (2):
- Actinidia06349
- Actinidia22458
